Alanine, aspartate and glutamate metabolism in unclassified Lachnospiraceae (metagenomic species pangenome msp_1402)
Subsystem of Gut microbiome atlas model msp_1402, a genome-scale metabolic model of unclassified Lachnospiraceae (metagenomic species pangenome msp_1402). It holds 19 reactions.
The model file names no subsystems; reactions are grouped by the subsystem or pathway that their identifiers have in BiGG, VMH, KEGG or MetaCyc, so a group may be only a fragment of its pathway.

1. 2-Oxoglutaramate amidohydrolase (rxn00200), EC 3.5.1.3
   H2O + 2-Oxoglutaramate => NH3 + 2-Oxoglutarate  (cytosol)

2. L-Glutamate:NADP+ oxidoreductase (transaminating) (rxn00085), EC 1.4.1.13
   NADPH + 2-Oxoglutarate + L-Glutamine + H+ => NADP + 2 L-Glutamate  (cytosol)

3. L-Glutamate:ammonia ligase (ADP-forming) (rxn00187), EC 6.3.1.2
   ATP + NH3 + L-Glutamate => ADP + Phosphate + L-Glutamine + H+  (cytosol)

4. L-Glutamine amidohydrolase (rxn00189), EC 3.5.1.2, 3.5.1.38, 6.3.5.5
   H2O + L-Glutamine => NH3 + L-Glutamate  (cytosol)

5. L-Alanine:2-oxoglutarate aminotransferase (rxn00191), EC 2.6.1.2
   2-Oxoglutarate + L-Alanine <=> Pyruvate + L-Glutamate  (cytosol)

6. L-Alanine:glyoxylate aminotransferase (rxn00272), EC 2.6.1.44
   L-Alanine + Glyoxalate <=> Pyruvate + Glycine  (cytosol)

7. L-Glutamate 1-carboxy-lyase (rxn00194), EC 4.1.1.15, 4.1.1.19
   L-Glutamate + H+ => CO2 + GABA  (cytosol)

8. 4-Aminobutanoate:2-oxoglutarate aminotransferase (rxn01204), EC 2.6.1.19
   2-Oxoglutarate + GABA <=> L-Glutamate + 4-Oxobutanoate  (cytosol)

9. L-Aspartate:2-oxoglutarate aminotransferase (rxn00260), EC 2.6.1.1
   2-Oxoglutarate + L-Aspartate <=> L-Glutamate + Oxaloacetate  (cytosol)

10. L-1-Pyrroline-5-carboxylate:NAD+ oxidoreductase (rxn00503), EC 1.5.1.12
   NADH + L-Glutamate + H+ => 2 H2O + NAD + 1-Pyrroline-5-carboxylate  (cytosol)

11. L-1-Pyrroline-5-carboxylate:NAD+ oxidoreductase (rxn00504), EC 1.5.1.12
   NADPH + L-Glutamate + H+ => 2 H2O + NADP + 1-Pyrroline-5-carboxylate  (cytosol)

12. L-aspartate:L-glutamine amido-ligase (AMP-forming) (rxn00416), EC 6.3.5.4
   H2O + ATP + L-Aspartate + L-Glutamine => PPi + AMP + L-Glutamate + L-Asparagine  (cytosol)

13. L-Glutamine:D-fructose-6-phosphate aminotransferase (hexose (rxn00555), EC 2.6.1.16
   L-Glutamine + D-fructose-6-phosphate => L-Glutamate + D-Glucosamine phosphate  (cytosol)

14. L-Glutamate:NADP+ oxidoreductase (deaminating) (rxn00184), EC 1.4.1.3, 1.4.1.4
   NADPH + NH3 + 2-Oxoglutarate + H+ => H2O + NADP + L-Glutamate  (cytosol)

15. 2-Oxosuccinamate amidohydrolase (rxn00254), EC 3.5.1.3
   H2O + 2-Oxosuccinamate => NH3 + Oxaloacetate  (cytosol)

16. L-Aspartic acid:oxygen oxidoreductase (deaminating) (rxn00262), EC 1.4.3.2, 1.4.3.16
   H2O + O2 + L-Aspartate => NH3 + H2O2 + Oxaloacetate  (cytosol)

17. L-Aspartate:ammonia ligase (AMP-forming) (rxn00340), EC 6.3.1.1
   ATP + NH3 + L-Aspartate => PPi + AMP + L-Asparagine  (cytosol)

18. L-Citrulline:L-aspartate ligase (AMP-forming) (rxn01434), EC 6.3.4.5
   ATP + L-Aspartate + Citrulline <=> PPi + AMP + L-Argininosuccinate  (cytosol)

19. N-(L-Argininosuccinate) arginie-lyase (rxn00802), EC 4.3.2.1
   L-Argininosuccinate => L-Arginine + Fumarate  (cytosol)